Lipoprotein biosynthesis (diacylglyceryl transfer) in Celeribacter ethanolicus

Class: Protein modification. Proteins placed by automatic annotation (unreviewed entries).

Member: phosphatidylglycerol--prolipoprotein diacylglyceryl transferase (EC 2.5.1.145). Genes: lgt (CEW89_18105, A0A291GGV5), lgt (CEW89_20375, A0A291GJ05)
  L-cysteinyl-[prolipoprotein] + a 1,2-diacyl-sn-glycero-3-phospho-(1'-sn-glycerol) = an S-1,2-diacyl-sn-glyceryl-L-cysteinyl-[prolipoprotein] + sn-glycerol 1-phosphate + H(+) [RHEA:56712]
